Polypeptide chain elongation in Pseudodonghicola xiamenensis

Class: Protein biosynthesis. Proteins placed by automatic annotation (unreviewed entries).

Other members. Genes: efp (GCM10010961_23450, A0A8J3H992)
